Biotin biosynthesis in Microsporum canis CBS 113480

Class: Cofactor biosynthesis. Proteins placed by automatic annotation (unreviewed entries).

Other members. Genes: MCYG_00532 (C5FCW0), MCYG_00533 (C5FCW1)
